CMP-3-deoxy-D-manno-octulosonate biosynthesis in Trabulsiella odontotermitis

Class: Nucleotide-sugar biosynthesis. Proteins placed by automatic annotation (unreviewed entries).

Sub-pathway: CMP-3-deoxy-D-manno-octulosonate from 3-deoxy-D-manno-octulosonate and CTP
Step 1 of 1: 3-deoxy-manno-octulosonate cytidylyltransferase (EC 2.7.7.38). Genes: kdsB (GM31_16255, A0A0L0GZL1)
  3-deoxy-alpha-D-manno-oct-2-ulosonate + CTP = CMP-3-deoxy-beta-D-manno-octulosonate + diphosphate [RHEA:23448]
